Organism: Halogranum amylolyticum. Proteins placed by automatic annotation (unreviewed entries).

Sub-pathway: (S)-lactate from pyruvate
Step 1 of 1: L-lactate dehydrogenase (EC 1.1.1.27). Genes: SAMN04487948_101250 (A0A1H8N1S4)
  (S)-lactate + NAD(+) = pyruvate + NADH + H(+) [RHEA:23444]

Pathway: pyruvate fermentation to lactate (fermentation) in Halogranum amylolyticum.
